Pathway: Pyrimidine metabolism - Streptomyces nigra
KEGG pathway snz00240
Organism: Streptomyces nigra (Prokaryotes > Bacteria > Actinomycetota > Streptomyces)
Projected from a reference pathway through KEGG orthologs, so not all of it need apply to this organism.
Only part of this genome's gene assignments is listed here.
Class: Metabolism > Nucleotide metabolism

[Pyrimidine deoxyribonucleotide biosynthesis, UDP => dTTP (module M00938, complete in this genome)]
1. UDP => dUDP. dUDP + Thioredoxin disulfide + H2O <=> Thioredoxin + UDP (R02018, EC 1.17.4.1). Catalysed by ribonucleoside-diphosphate reductase alpha chain: DC008_23235, DC008_26200; ribonucleoside-diphosphate reductase beta chain: DC008_23230.
2. dUDP <=> dUTP. ATP + dUDP <=> ADP + dUTP (R02331, EC 2.7.4.6). Catalysed by nucleoside-diphosphate kinase: DC008_11280.
3. dUTP => dUMP. dUTP + H2O <=> dUMP + Diphosphate (R02100, EC 3.6.1.23). Catalysed by dUTP diphosphatase: DC008_26480.
4. dUMP => dTMP. 5,10-Methylenetetrahydrofolate + dUMP + NADPH + H+ <=> Tetrahydrofolate + dTMP + NADP+ (R06613, EC 2.1.1.148). Catalysed by thymidylate synthase (FAD): DC008_25875.
5. dTMP => dTDP. ATP + dTMP <=> ADP + dTDP (R02094, EC 2.7.4.9). Catalysed by dTMP kinase: DC008_19200.
6. dTDP <=> dTTP. ATP + dTDP <=> ADP + dTTP (R02093, EC 2.7.4.6). Catalysed by nucleoside-diphosphate kinase: DC008_11280.

[Pyrimidine ribonucleotide biosynthesis, UMP => UDP/UTP,CDP/CTP (module M00052, complete in this genome)]
1. UMP <=> UDP. ATP + UMP <=> ADP + UDP (R00158, EC 2.7.4.22). Catalysed by uridylate kinase: DC008_25290.
2. UDP <=> UTP. ATP + UDP <=> ADP + UTP (R00156, EC 2.7.4.6). Catalysed by nucleoside-diphosphate kinase: DC008_11280.
3. UTP => CTP. ATP + UTP + Ammonia <=> ADP + Orthophosphate + CTP (R00571, EC 6.3.4.2). Catalysed by CTP synthase: DC008_07045. Alternatively: ATP + UTP + L-Glutamine + H2O <=> ADP + Orthophosphate + CTP + L-Glutamate (R00573, EC 6.3.4.2). Catalysed by CTP synthase: DC008_07045.
4. CTP <=> CDP. ATP + CDP <=> ADP + CTP (R00570, EC 2.7.4.6). Catalysed by nucleoside-diphosphate kinase: DC008_11280.

[Deoxyribonucleotide biosynthesis, ADP/GDP/CDP/UDP => dATP/dGTP/dCTP/dUTP (module M00053, complete in this genome)]
1. ADP => dADP. dADP + Thioredoxin disulfide + H2O <=> Thioredoxin + ADP (R02017, EC 1.17.4.1). Catalysed by ribonucleoside-diphosphate reductase alpha chain: DC008_23235, DC008_26200; ribonucleoside-diphosphate reductase beta chain: DC008_23230.
2. dADP => dATP. ATP + dADP <=> ADP + dATP (R01137, EC 2.7.4.6). Catalysed by nucleoside-diphosphate kinase: DC008_11280.
3. New starting compound: GDP => dGDP. dGDP + Thioredoxin disulfide + H2O <=> GDP + Thioredoxin (R02019, EC 1.17.4.1). Catalysed by ribonucleoside-diphosphate reductase alpha chain: DC008_23235, DC008_26200; ribonucleoside-diphosphate reductase beta chain: DC008_23230.
4. dGDP => dGTP. ATP + dGDP <=> ADP + dGTP (R01857, EC 2.7.4.6). Catalysed by nucleoside-diphosphate kinase: DC008_11280.
5. New starting compound: CDP => dCDP. dCDP + Thioredoxin disulfide + H2O <=> Thioredoxin + CDP (R02024, EC 1.17.4.1). Catalysed by ribonucleoside-diphosphate reductase alpha chain: DC008_23235, DC008_26200; ribonucleoside-diphosphate reductase beta chain: DC008_23230.
6. dCDP <=> dCTP. ATP + dCDP <=> ADP + dCTP (R02326, EC 2.7.4.6). Catalysed by nucleoside-diphosphate kinase: DC008_11280.
7. New starting compound: UDP => dUDP. Reaction R02018 (DC008_23235, DC008_26200, DC008_23230), as in step 1 of module M00938.
8. dUDP <=> dUTP. Reaction R02331 (DC008_11280), as in step 2 of module M00938.

[De novo pyrimidine biosynthesis, glutamine (+ PRPP) => UMP (module M00051, partly present)]
1. L-Glutamine => Carbamoyl phosphate. 2 ATP + L-Glutamine + HCO3- + H2O <=> 2 ADP + Orthophosphate + L-Glutamate + Carbamoyl phosphate (R00575, EC 6.3.5.5). Catalysed by carbamoyl-phosphate synthase large subunit: carB (DC008_05425); carbamoyl-phosphate synthase small subunit: DC008_05430.
2. Carbamoyl phosphate => N-Carbamoyl-L-aspartate. Carbamoyl phosphate + L-Aspartate <=> Orthophosphate + N-Carbamoyl-L-aspartate (R01397, EC 2.1.3.2). Catalysed by aspartate carbamoyltransferase catalytic subunit: DC008_05445.
3. N-Carbamoyl-L-aspartate <=> (S)-Dihydroorotate. (S)-Dihydroorotate + H2O <=> N-Carbamoyl-L-aspartate (R01993, EC 3.5.2.3). Catalysed by dihydroorotase: DC008_05440.
4. (S)-Dihydroorotate <=> Orotate. (S)-Dihydroorotate + Quinone <=> Orotate + Hydroquinone (R01868, EC 1.3.5.2). Catalysed by dihydroorotate dehydrogenase: DC008_05420.
5. Orotate + 5-Phospho-alpha-D-ribose 1-diphosphate <=> Orotidine 5'-phosphate. Orotidine 5'-phosphate + Diphosphate <=> Orotate + 5-Phospho-alpha-D-ribose 1-diphosphate (R01870, EC 2.4.2.10). Catalysed by orotate phosphoribosyltransferase: DC008_18565.
6. Orotidine 5'-phosphate => UMP. Orotidine 5'-phosphate <=> UMP + CO2 (R00965, EC 4.1.1.23). Catalysed by orotidine-5'-phosphate decarboxylase: pyrF (DC008_05415), DC008_33765.

[Pyrimidine degradation, uracil => beta-alanine, thymine => 3-aminoisobutanoate (module M00046, partly present)]
1. Uracil <=> 5,6-Dihydrouracil. Reaction R00978 or R00977.
2. 5,6-Dihydrouracil <=> 3-Ureidopropionate. 5,6-Dihydrouracil + H2O <=> 3-Ureidopropionate (R02269, EC 3.5.2.2). Catalysed by dihydropyrimidinase: hydA (DC008_28230).
3. 3-Ureidopropionate => beta-Alanine. 3-Ureidopropionate + H2O <=> beta-Alanine + CO2 + Ammonia (R00905, EC 3.5.1.6). Catalysed by beta-ureidopropionase: DC008_28210, DC008_28225; beta-ureidopropionase / N-carbamoyl-L-amino-acid hydrolase: DC008_13860.
4. New starting compound: Thymine <=> (R)-5,6-Dihydrothymine. Reaction R01415 or R11026.
5. (R)-5,6-Dihydrothymine <=> (R)-3-Ureidoisobutyrate. (R)-5,6-Dihydrothymine + H2O <=> (R)-3-Ureidoisobutyrate (R03055, EC 3.5.2.2). Catalysed by dihydropyrimidinase: hydA.
6. (R)-3-Ureidoisobutyrate => (R)-3-Amino-2-methylpropanoate. (R)-3-Ureidoisobutyrate + H2O <=> (R)-3-Amino-2-methylpropanoate + CO2 + Ammonia (R04666, EC 3.5.1.6). Catalysed by beta-ureidopropionase: DC008_28210, DC008_28225; beta-ureidopropionase / N-carbamoyl-L-amino-acid hydrolase: DC008_13860.

[Further reactions]
Uracil => UMP. UMP + Diphosphate <=> Uracil + 5-Phospho-alpha-D-ribose 1-diphosphate (R00966, EC 2.4.2.9). Catalysed by uracil phosphoribosyltransferase: DC008_16650; pyrimidine operon attenuation protein / uracil phosphoribosyltransferase: DC008_05450.
UMP => Uridine. UMP + H2O <=> Uridine + Orthophosphate (R00963, EC 3.1.3.5). Catalysed by 5'-nucleotidase: DC008_16050; 5'-nucleotidase: DC008_12570.
Uracil <=> Pseudouridine 5'-phosphate. Uracil + D-Ribose 5-phosphate <=> Pseudouridine 5'-phosphate + H2O (R01055, EC 4.2.1.70). Catalysed by pseudouridylate synthase: DC008_08125.
dUMP => dUDP. ATP + dUMP <=> ADP + dUDP (R02098, EC 2.7.4.9). Catalysed by dTMP kinase: DC008_19200.
dUMP => Deoxyuridine. dUMP + H2O <=> Deoxyuridine + Orthophosphate (R02102, EC 3.1.3.5). Catalysed by 5'-nucleotidase: DC008_16050; 5'-nucleotidase: DC008_12570.
Deoxyuridine => dUMP. ATP + Deoxyuridine <=> ADP + dUMP (R02099, EC 2.7.1.21). Catalysed by thymidine kinase: DC008_26395.
Deoxyuridine <=> Uracil. Deoxyuridine + Orthophosphate <=> Uracil + 2-Deoxy-D-ribose 1-phosphate (R02484, EC 2.4.2.4). Catalysed by thymidine phosphorylase: DC008_21820.
dTMP => Thymidine. dTMP + H2O <=> Thymidine + Orthophosphate (R01569, EC 3.1.3.5). Catalysed by 5'-nucleotidase: DC008_16050; 5'-nucleotidase: DC008_12570.
Thymidine => dTMP. ATP + Thymidine <=> ADP + dTMP (R01567, EC 2.7.1.21). Catalysed by thymidine kinase: DC008_26395.
Thymidine <=> Thymine + 2-Deoxy-D-ribose 1-phosphate. Thymidine + Orthophosphate <=> Thymine + 2-Deoxy-D-ribose 1-phosphate (R01570, EC 2.4.2.4). Catalysed by thymidine phosphorylase: DC008_21820.
Cytosine => Uracil. Cytosine + H2O <=> Uracil + Ammonia (R00974, EC 3.5.4.1). Catalysed by cytosine/creatinine deaminase: DC008_20615; cytosine/creatinine deaminase: DC008_19995.
CMP => Cytidine. CMP + H2O <=> Cytidine + Orthophosphate (R00511, EC 3.1.3.5). Catalysed by 5'-nucleotidase: DC008_16050; 5'-nucleotidase: DC008_12570.
CMP <=> CDP. ATP + CMP <=> ADP + CDP (R00512, EC 2.7.4.25). Catalysed by CMP/dCMP kinase: DC008_06965.
dCMP => Deoxycytidine. dCMP + H2O <=> Deoxycytidine + Orthophosphate (R01664, EC 3.1.3.5). Catalysed by 5'-nucleotidase: DC008_16050; 5'-nucleotidase: DC008_12570.
dCMP <=> dCDP. ATP + dCMP <=> ADP + dCDP (R01665, EC 2.7.4.25). Catalysed by CMP/dCMP kinase: DC008_06965.
2'-Deoxy-5-hydroxymethylcytidine-5'-diphosphate => 2'-Deoxy-5-hydroxymethylcytidine-5'-triphosphate. 2'-Deoxy-5-hydroxymethylcytidine-5'-diphosphate + ATP <=> 2'-Deoxy-5-hydroxymethylcytidine-5'-triphosphate + ADP (R00139, EC 2.7.4.6). Catalysed by nucleoside-diphosphate kinase: DC008_11280.
Deoxycytidine => Deoxyuridine. Deoxycytidine + H2O <=> Deoxyuridine + Ammonia (R02485, EC 3.5.4.5). Catalysed by cytidine deaminase: DC008_21815, DC008_32240.
dCTP => dUTP. dCTP + H2O <=> dUTP + Ammonia (R02325, EC 3.5.4.13). Catalysed by dCTP deaminase: DC008_18270.
Cytidine => Uridine. Cytidine + H2O <=> Uridine + Ammonia (R01878, EC 3.5.4.5). Catalysed by cytidine deaminase: DC008_21815, DC008_32240.
5-Methylcytosine => Thymine. 5-Methylcytosine + H2O <=> Thymine + Ammonia (R01411, EC 3.5.4.1). Catalysed by cytosine/creatinine deaminase: DC008_20615; cytosine/creatinine deaminase: DC008_19995.
2',3'-Cyclic UMP => 3'-UMP. 2',3'-Cyclic UMP + H2O <=> 3'-UMP (R03538, EC 3.1.4.16). Catalysed by 2',3'-cyclic-nucleotide 2'-phosphodiesterase / 3'-nucleotidase: DC008_08390.
3'-UMP => Uridine. 3'-UMP + H2O <=> Uridine + Orthophosphate (R01877, EC 3.1.3.6). Catalysed by 2',3'-cyclic-nucleotide 2'-phosphodiesterase / 3'-nucleotidase: DC008_08390.
2',3'-Cyclic CMP => 3'-CMP. 2',3'-Cyclic CMP + H2O <=> 3'-CMP (R03929, EC 3.1.4.16). Catalysed by 2',3'-cyclic-nucleotide 2'-phosphodiesterase / 3'-nucleotidase: DC008_08390.
3'-CMP => Cytidine. 3'-CMP + H2O <=> Cytidine + Orthophosphate (R02370, EC 3.1.3.6). Catalysed by 2',3'-cyclic-nucleotide 2'-phosphodiesterase / 3'-nucleotidase: DC008_08390.

[Modules complete in this genome]
Pyrimidine ribonucleotide biosynthesis, UMP => UDP/UTP,CDP/CTP (M00052)
Deoxyribonucleotide biosynthesis, ADP/GDP/CDP/UDP => dATP/dGTP/dCTP/dUTP (M00053)
Pyrimidine deoxyribonucleotide biosynthesis, UDP => dTTP (M00938)
